Protein processing in endoplasmic reticulum - Syntrophotalea acetylenica
KEGG pathway pace04141
Organism: Syntrophotalea acetylenica (Prokaryotes > Bacteria > Thermodesulfobacteriota > Syntrophotalea)
Genes are placed on KEGG's reference pathway by orthology. The organism may not use every step.
Class: Genetic Information Processing > Folding, sorting and degradation

[Genes]
  A6070_06455: molecular chaperone HtpG [K04079]
  A6070_01825: hypothetical protein [K13993]
  A6070_01830: molecular chaperone [K13993]
  A6070_01855: moleuclar chaperone Hap20 [K13993]
